# Protein translocation > nucleus > nucleocytoplasmic transport

Organism: Micromonas commoda
Source: MapMan bin assignment (PLAZA 5.0)

Protein translocation > nucleus > nucleocytoplasmic transport > nuclear pore complex (NPC) (10):
- MCO15G435
- MCO12G345
- MCO01G299
- MCO04G375
- MCO03G110
- MCO05G196
- MCO09G525
- MCO07G475
- MCO12G281
- MCO01G259

Protein translocation > nucleus > nucleocytoplasmic transport > cargo receptor activities (13):
MCO02G049, MCO02G354, MCO03G369, MCO04G210, MCO04G255, MCO05G721, MCO06G140, MCO08G239, MCO09G240, MCO12G350, MCO13G155, MCO16G022, MCO16G117

Protein translocation > nucleus > nucleocytoplasmic transport > GTPase (Ran) (1):
MCO16G086

Protein translocation > nucleus > nucleocytoplasmic transport > Ran-activating protein (Ran-GAP) (1):
- MCO05G482

Protein translocation > nucleus > nucleocytoplasmic transport > Ran-activation accessory protein (RanBP1) (1):
- MCO15G526

Protein translocation > nucleus > nucleocytoplasmic transport > RanGDP-specific nuclear import factor (NTF2) (1):
- MCO01G692

Identifier: 23.5.1
Parent bin: Protein translocation > nucleus
Child terms with annotated genes: Protein translocation > nucleus > nucleocytoplasmic transport > nuclear pore complex (NPC) (10); Protein translocation > nucleus > nucleocytoplasmic transport > cargo receptor activities (13); Protein translocation > nucleus > nucleocytoplasmic transport > GTPase (Ran) (1); Protein translocation > nucleus > nucleocytoplasmic transport > Ran-activating protein (Ran-GAP) (1); Protein translocation > nucleus > nucleocytoplasmic transport > Ran-activation accessory protein (RanBP1) (1); Protein translocation > nucleus > nucleocytoplasmic transport > RanGDP-specific nuclear import factor (NTF2) (1)
